Zmat4
Organism: Rattus norvegicus (translated from human by orthology)
Identifier: B4F7C6

Regulation collected from pathway and interaction resources:
1. A0A0G2JSI8 regulates transcription of Zmat4 [HTRIdb; PMID 20610535]
2. Binding partners, no direction known: A6HMH8 [HINT, HuRI, IntAct; PMID 33961781, 32296183]